# RNA processing > organelle machinery > RNA modification > C-to-U RNA editing > PPR-type RNA editing factor activities > RNA editing factor (MEF14)

Organism: Acer truncatum
Source: MapMan bin assignment (PLAZA 5.0)

Genes assigned to this bin (1):
- Atru.chr6.2642

Identifier: 16.11.3.3.4.12
Parent bin: RNA processing > organelle machinery > RNA modification > C-to-U RNA editing > PPR-type RNA editing factor activities
